Pathway: Glycosaminoglycan biosynthesis - keratan sulfate - Opisthorchis viverrini (Southeast Asian liver fluke)
KEGG pathway ovi00533
Organism: Opisthorchis viverrini (Southeast Asian liver fluke) (Eukaryotes > Animals > other Protostomes > Flatworms)
Projected from a reference pathway through KEGG orthologs, so not all of it need apply to this organism.
Only part of this genome's gene assignments is listed here.
Class: Metabolism > Glycan biosynthesis and metabolism

Keratan sulfate (KS) is a glycosaminoglycan with the basic disaccharide unit of N-acetyllactosamine, Gal(b1-4)GlcNAc(b1-3), with sulfate esters at C-6 of GlcNAc and Gal residues. There are two types of KS distinguished by the protein linkage: type I for N-linked via the N-glycan core structure and type II for O-linked via the O-glycan core 2 structure.

Genes
* T265_07419: hypothetical protein [K00717; EC 2.4.1.68]
* T265_05578: hypothetical protein [K07967; EC 2.4.1.22, 2.4.1.90, 2.4.1.38, 2.4.1.-]
* T265_09073: hypothetical protein [K07967; EC 2.4.1.22, 2.4.1.90, 2.4.1.38, 2.4.1.-]
